Organism: Tarenaya hassleriana
Source: SpiderflowerCyc enzyme list, placed on PMN pathways by enzyme name (computationally predicted pathway/genome database)

Reaction steps:
1. H+ + H2O + 2'-deoxycytidine => 2'-deoxyuridine + ammonium (EC 3.5.4.5)
   enzyme: deoxycytidine deaminase, encoded by LOC104801882, LOC104803976
2. 2'-deoxyuridine + ATP => H+ + dUMP + ADP (EC 2.7.1.145, 2.7.1.21)
   no enzyme is linked to this step in the database
3. a 5,10-methylenetetrahydrofolate + dUMP => dTMP + a 7,8-dihydrofolate (EC 2.1.1.45)
   enzyme: thymidylate synthase, encoded by LOC104819616, LOC104824813, LOC104807303
4. thymidine + ATP => H+ + dTMP + ADP (EC 2.7.1.145, 2.7.1.21)
   enzyme: thymidine kinase, encoded by LOC104814478, LOC104815000, LOC104815140, LOC104819045, LOC104799010, LOC104799040, LOC104825549, LOC104825551, LOC104825669, LOC104825673, LOC104825674, LOC104826660, LOC104799039, LOC104807797, LOC104807805
5. 2'-deoxycytidine + a nucleoside triphosphate => dCMP + a nucleoside diphosphate + H+ (EC 2.7.1.74)
   enzyme: 2'-deoxycytidine kinase, encoded by LOC104800120
   follows step 1

Genes (21): LOC104801882, LOC104803976, LOC104819616, LOC104824813, LOC104807303, LOC104814478, LOC104815000, LOC104815140, LOC104819045, LOC104799010, LOC104799040, LOC104825549, LOC104825551, LOC104825669, LOC104825673, LOC104825674, LOC104826660, LOC104799039, LOC104807797, LOC104807805, LOC104800120

This is the pathway pyrimidine deoxyribonucleosides salvage

Identifier: PWY-7199
Pathway class: Pyrimidine Nucleotide Salvage
Part of: superpathway of pyrimidine deoxyribonucleoside salvage
Linked pathways: dTMP -> pyrimidine deoxyribonucleotide phosphorylation; dCMP -> pyrimidine deoxyribonucleotide phosphorylation
Evidence in the reference record: computational

Summary (from the reference record of this pathway):
General Background Deoxyribonucleotides are synthesised de novo at the diphosphate level through reduction of the 2’-hydroxyl group of the corresponding ribonucleotides (see pyrimidine deoxyribonucleotides de novo biosynthesis I). This reduction is mediated by the key enzyme ribonucleoside-diphosphate reductase. The de novo synthesis of ribonucleotides is very expensive, and organisms have adapted to salvage potential precursors from their environment. Since nucleotides can not be imported into the cell due to the negative charge of the phosphate groups, salvage is limited to free bases and nucleosides. Salvage is very important for many types of organisms and cells. It has been shown that in quiescent or terminally differentiated mammalian cells, resting in the G0 phase, ribonucleotide reductase is not produced due to a block during transcription and the cells rely on salvage for deoxyribonucleotides for DNA repair [PMID 3044582, 1696835]. Similarly, the salvage pathway is the sole provider of deoxyribonucleotides to be used in DNA repair or mitochondrial DNA replication in G1 cells. Studies with the plant Arabidopsis thaliana showed that uracil salvage is necessary for early development [PMID 19563437] and that uridine salvage plays a crucial role in photoassimilate allocation and partioning [PMID 21828290]. The deoxyribonucleosides enter through the cell membrane by facilitated diffusion via a low affinity, high capacity, non-concentrative nucleoside carrier protein with a wide specificity, possessed by almost all animal cells [PMID 3048401]. The next step in the salvage pathway is the phosphorylation of the nucleosides to monophosphates. Once phosphorylation occurs, the nucleotides are trapped intracellularly due to their negative charge. About This Pathway Deoxyribonucleoside kinases salvage deoxyribonucleosides by phosphorylating them at the 5' position. The key enzymes in the salvage of pyrimidine deoxyribonucleosides are thymidine kinase (EC 2.7.1.21) (which also phosphorylates deoxyuridine) and deoxycytidine kinase (EC 2.7.1.74). This salvage pathway is well characterized in bacteria [PMID 402352], mammals [PMID 7494863], and plants [PMID 22897443]. Mammalian cells contain both of these kinases. In humans deoxycytidine kinase is encoded by the DCK gene, while two isozymes, encoded by TK1 and TK2, catalyze thymidine kinase activity [PMID 6281270, 8380161]. Arabidopsis thaliana posseses two thymidine kinase genes (TK1a and TK1b), and a broad substrate range deoxynucleoside kinase encoded by a single DNK gene that can phosphorylate both 2'-deoxyuridine and 2'-deoxycytidine [PMID 22897443]. Most eubacteria also employ this salvage pathway. However, some organisms, including Escherichia coli and Salmonella enterica enterica serovar Typhi, lack the enzyme that phosphorylates deoxycytidine. The yeast Saccharomyces cerevisiae does not have any deoxyribonucleoside kinases, and thus does not possess this pathway. In addition to these two kinases, the pathway also shows how 2'-deoxycytidine can be salvaged for the synthesis of deoxythymidine nucleotides. This is enabled by deamination to 2'-deoxyuridine, followed by phosphorylation by thymidine kinase to form dUMP. The latter can be converted directly to dTMP by the action of thymidylate synthase (EC 2.1.1.45).
